Tyrosine metabolism in unclassified Parabacteroides (metagenomic species pangenome msp_0528)
Subsystem of Gut microbiome atlas model msp_0528, a genome-scale metabolic model of unclassified Parabacteroides (metagenomic species pangenome msp_0528). It holds 3 reactions.
The model file names no subsystems; reactions are grouped by the subsystem or pathway that their identifiers have in BiGG, VMH, KEGG or MetaCyc, so a group may be only a fragment of its pathway.

1. 3-Fumarylpyruvate acylhydrolase (rxn00801), EC 3.7.1.5
   H2O + 3-Fumarylpyruvate -> Pyruvate + H+ + Fumarate  (cytosol)

2. 4-Hydroxyphenylacetate:CoA ligase (AMP-forming) (rxn01946), EC 6.2.1.30, 6.2.1.-
   ATP + CoA + H+ + 4-Hydroxyphenylacetate -> PPi + AMP + 4-Hydroxyphenylacetyl-CoA  (cytosol)

3. 3,4-Dihydroxyphenylethyleneglycol:NAD+ oxidoreductase (rxn03333), EC 1.1.1.1
   NADH + H+ + 3,4-Dihydroxymandelaldehyde -> NAD + 3,4-Dihydroxyphenylethyleneglycol  (cytosol)